Lipoprotein biosynthesis (diacylglyceryl transfer) in Pseudidiomarina sediminum

Class: Protein modification. Proteins placed by automatic annotation (unreviewed entries).

Member: phosphatidylglycerol--prolipoprotein diacylglyceryl transferase (EC 2.5.1.145). Genes: lgt (CWI80_04585, A0A432Z9L1)
  L-cysteinyl-[prolipoprotein] + a 1,2-diacyl-sn-glycero-3-phospho-(1'-sn-glycerol) = an S-1,2-diacyl-sn-glyceryl-L-cysteinyl-[prolipoprotein] + sn-glycerol 1-phosphate + H(+) [RHEA:56712]
